Proteasomal Pup-dependent pathway in Stackebrandtia nassauensis DSM 44728

Class: Protein degradation. Proteins placed by automatic annotation (unreviewed entries).

Other members. Genes: pafA (Snas_4459, D3Q555), pup (Snas_4462, D3Q558)
